One subsystem of EMBL GEMs Leptospira santarosai serovar Shermani str LT 821, a genome-scale metabolic model of Leptospira santarosai serovar Shermani str LT 821: 4 reactions and 2 genes.
The model file names no subsystems; reactions are grouped by the subsystem or pathway that their identifiers have in BiGG, VMH, KEGG or MetaCyc, so a group may be only a fragment of its pathway.

1. DCMP deaminase, EC 3.5.4.12
   DCMP + H+ + H2O ⇌ DUMP + Ammonium  (cytosol)

2. DCTP deaminase, EC 3.5.4.13
   CTP + H+ + H2O → Ammonium + UTP  (cytosol)
   Genes: WP_004461603.1

3. Pyruvate kinase(5), EC 2.7.1.40
   H+ + IDP + Phosphoenolpyruvate → ITP + Pyruvate  (cytosol)
   Genes: WP_004459957.1

4. Uridine kinase (ITP:Uridine), EC 2.7.1.48
   ITP + Uridine → H+ + IDP + UMP  (cytosol)

Genes: WP_004461603.1, WP_004459957.1

Subsystem: Pyrimidine metabolism